Type III secretion system in Turicimonas muris YL45

Genome GCF_016696765.1 (Betaproteobacteria); 1 of 37 orthologous groups present.

- MltE, Lytic murein transglycosylase or regulatory protein (may contain LysM/invasin domain), includes type III secretion system proteins IagB/IpgF/YsaH (COG0741): I5Q81_RS03660 (WP_066593746.1, 278 aa), I5Q81_RS10375 (WP_236578442.1, 569 aa), I5Q81_RS11020 (WP_158212612.1, 158 aa)
Not found in this genome: FlgN (COG3418), LcrH (COG6021), LcrQ (COG6030), SctA (COG6009), SctB (COG6010), SctD (COG6011), SctE (COG5613), SctF (COG6012), SctG (COG3126), SctI (COG6013), SctJ (COG4669), SctK (COG6014), SctL (COG1317), SctN (COG1157), SctO (COG6015), SctP (COG6016), SctQ (COG1886), SctR (COG4790), SctS (COG4794), SctT (COG4791), SctU (COG4792), SctV (COG4789), SctW (COG6017), SycN (COG6023), TyeA (COG6024), YlqH (COG2257), YopE (COG6025), YopH (COG5599), YopM (COG4886), YopP (COG6026), YopR (COG6028), YopT (COG6029), YscB (COG6020), YscE (COG6019), YscG (COG6018), YscX (COG6022)
